# Biotin metabolism - Flavihumibacter fluvii
KEGG pathway flc00780
Organism: Flavihumibacter fluvii (Prokaryotes > Bacteria > Bacteroidota > Flavihumibacter)
Derived from the reference map by orthology, which does not show that the pathway is active here.
Class: Metabolism > Metabolism of cofactors and vitamins

[Biotin biosynthesis, pimeloyl-ACP/CoA => biotin (module M00123, complete in this genome)]
1) Pimeloyl-[acyl-carrier protein] => 8-Amino-7-oxononanoate. Pimeloyl-[acyl-carrier protein] + L-Alanine <=> 8-Amino-7-oxononanoate + Acyl-carrier protein + CO2 (R10124, EC 2.3.1.47). Catalysed by 8-amino-7-oxononanoate synthase: KJS93_08040.
2) New starting compound: Pimeloyl-CoA => 8-Amino-7-oxononanoate. Pimeloyl-CoA + L-Alanine <=> 8-Amino-7-oxononanoate + CoA + CO2 (R03210, EC 2.3.1.47). Catalysed by 8-amino-7-oxononanoate synthase: KJS93_08040.
3) 8-Amino-7-oxononanoate => 7,8-Diaminononanoate. S-Adenosyl-L-methionine + 8-Amino-7-oxononanoate <=> S-Adenosyl-4-methylthio-2-oxobutanoate + 7,8-Diaminononanoate (R03231, EC 2.6.1.62). Catalysed by adenosylmethionine---8-amino-7-oxononanoate aminotransferase: bioA (KJS93_05150).
4) 7,8-Diaminononanoate => Dethiobiotin. ATP + 7,8-Diaminononanoate + CO2 <=> ADP + Orthophosphate + Dethiobiotin (R03182, EC 6.3.3.3). Catalysed by dethiobiotin synthetase: bioD (KJS93_07705).
5) Dethiobiotin => Biotin. Dethiobiotin + Sulfur donor + 2 S-Adenosyl-L-methionine + 2 e- + 2 H+ <=> Biotin + 2 L-Methionine + 2 5'-Deoxyadenosine (R01078, EC 2.8.1.6). Catalysed by biotin synthase: bioB (KJS93_04280).

[Pimeloyl-ACP biosynthesis, BioC-BioH pathway, malonyl-ACP => pimeloyl-ACP (module M00572, partly present)]
1) Malonyl-[acyl-carrier protein] => Malonyl-[acp] methyl ester. Reaction R09543. No gene is listed for this step.
2) Malonyl-[acp] methyl ester => 3-Ketoglutaryl-[acp] methyl ester. Malonyl-[acp] methyl ester + Malonyl-[acyl-carrier protein] <=> 3-Ketoglutaryl-[acp] methyl ester + CO2 + Acyl-carrier protein (R10115, EC 2.3.1.179, 2.3.1.41). Catalysed by 3-oxoacyl-[acyl-carrier-protein] synthase I: KJS93_10640, KJS93_15390, KJS93_15415, KJS93_15445; 3-oxoacyl-[acyl-carrier-protein] synthase II: fabF (KJS93_13470), fabF (KJS93_19165).
3) 3-Ketoglutaryl-[acp] methyl ester => 3-Hydroxyglutaryl-[acp] methyl ester. 3-Ketoglutaryl-[acp] methyl ester + NADPH + H+ <=> 3-Hydroxyglutaryl-[acp] methyl ester + NADP+ (R10116, EC 1.1.1.100). Catalysed by 3-oxoacyl-[acyl-carrier protein] reductase: fabG (KJS93_15220), fabG (KJS93_15450), KJS93_17905, KJS93_20350, KJS93_01330.
4) 3-Hydroxyglutaryl-[acp] methyl ester => Enoylglutaryl-[acp] methyl ester. 3-Hydroxyglutaryl-[acp] methyl ester <=> Enoylglutaryl-[acp] methyl ester + H2O (R10117, EC 4.2.1.59). Catalysed by 3-hydroxyacyl-[acyl-carrier-protein] dehydratase: KJS93_15365.
5) Enoylglutaryl-[acp] methyl ester => Glutaryl-[acp] methyl ester. Enoylglutaryl-[acp] methyl ester + NADPH + H+ <=> Glutaryl-[acp] methyl ester + NADP+ (R10118, EC 1.3.1.10). Catalysed by enoyl-[acyl-carrier protein] reductase I: KJS93_11230.
6) Glutaryl-[acp] methyl ester => 3-Ketopimeloyl-[acp] methyl ester. Glutaryl-[acp] methyl ester + Malonyl-[acyl-carrier protein] <=> 3-Ketopimeloyl-[acp] methyl ester + CO2 + Acyl-carrier protein (R10119, EC 2.3.1.179, 2.3.1.41). Catalysed by 3-oxoacyl-[acyl-carrier-protein] synthase I: KJS93_10640, KJS93_15390, KJS93_15415, KJS93_15445; 3-oxoacyl-[acyl-carrier-protein] synthase II: fabF.
7) 3-Ketopimeloyl-[acp] methyl ester => 3-Hydroxypimeloyl-[acp] methyl ester. 3-Ketopimeloyl-[acp] methyl ester + NADPH + H+ <=> 3-Hydroxypimeloyl-[acp] methyl ester + NADP+ (R10120, EC 1.1.1.100). Catalysed by 3-oxoacyl-[acyl-carrier protein] reductase: fabG, KJS93_17905, KJS93_20350, KJS93_01330.
8) 3-Hydroxypimeloyl-[acp] methyl ester => Enoylpimeloyl-[acp] methyl ester. 3-Hydroxypimeloyl-[acp] methyl ester <=> Enoylpimeloyl-[acp] methyl ester + H2O (R10121, EC 4.2.1.59). Catalysed by 3-hydroxyacyl-[acyl-carrier-protein] dehydratase: KJS93_15365.
9) Enoylpimeloyl-[acp] methyl ester => Pimeloyl-[acyl-carrier protein] methyl ester. Enoylpimeloyl-[acp] methyl ester + NADPH + H+ <=> Pimeloyl-[acyl-carrier protein] methyl ester + NADP+ (R10122, EC 1.3.1.10). Catalysed by enoyl-[acyl-carrier protein] reductase I: KJS93_11230.
10) Pimeloyl-[acyl-carrier protein] methyl ester => Pimeloyl-[acyl-carrier protein]. Reaction R09725. No gene is listed for this step.

[Further reactions]
8-Amino-7-(carboxyamino)nonanoate => Dethiobiotin. 8-Amino-7-(carboxyamino)nonanoate + ATP <=> Dethiobiotin + ADP + Orthophosphate (R12934, EC 6.3.3.3). Catalysed by dethiobiotin synthetase: bioD.
Biotin => Biotinyl-5'-AMP. ATP + Biotin <=> Diphosphate + Biotinyl-5'-AMP (R01074, EC 6.3.4.15). Catalysed by BirA family transcriptional regulator, biotin operon repressor / biotin---[acetyl-CoA-carboxylase] ligase: KJS93_14160.
Biotinyl-5'-AMP => Holo-[carboxylase]. Biotinyl-5'-AMP + Apo-[carboxylase] <=> AMP + Holo-[carboxylase] (R05145, EC 6.3.4.15). Catalysed by BirA family transcriptional regulator, biotin operon repressor / biotin---[acetyl-CoA-carboxylase] ligase: KJS93_14160.

[Modules complete in this genome]
Biotin biosynthesis, pimeloyl-ACP/CoA => biotin (M00123)
